Target: Rbm24
Organism: Mus musculus (translated from human by orthology)
Evidence: text mining, prediction, high-throughput screens or automatic expansion of pathway diagrams; not curated as such by hand
Identifier: D3Z4I3
Protein name: RNA-binding protein 24

Text-mined or predicted regulation:
Prdm14 (PR domain zinc finger protein 14) regulates transcription of Rbm24 [PAZAR, DoRothEA confidence D; PMID 20953172]
Tp53 (Cellular tumor antigen p53) induces transcription of Rbm24 [ExTRI; PMID 24356969]
Transcription factors without a cited paper, each regulates transcription of Rbm24: Cebpa, E2f1, Egr1, Esr1, Foxa1, Gata2, Gata3, Sox2, Stat1, Tfap2c [PAZAR, DoRothEA confidence D]; Ctcf [ENCODE-distal, PAZAR, DoRothEA confidence D]; Hnf4a [HOCOMOCO, JASPAR, PAZAR, DoRothEA confidence C]; Nr1h3 [ReMap, DoRothEA confidence D]; Rad21, Tbp [ENCODE-distal]